MapMan bin: Photosynthesis > photophosphorylation > chlororespiration > NADH dehydrogenase-like (NDH) complex > membrane subcomplex M > component NdhC
Species: Beta vulgaris subsp. vulgaris
Database: MapMan bin assignment (MapMan store resource 534)
Identifier: 1.1.8.1.1.3
Parent bin: Photosynthesis > photophosphorylation > chlororespiration > NADH dehydrogenase-like (NDH) complex > membrane subcomplex M

Genes assigned to this bin (1):
- alg63294.1
